# Cell division > meiotic recombination > meiotic crossover > class-II/MUS81-dependent crossover pathway > Fanconi Anaemia (FA) pathway > FANCM-MHF DNA remodeling complex

Organism: Solanum tuberosum
Source: MapMan bin assignment (Mercator4 v7, UniTato)

12 > 3 > 5 > 2 > 4 > 1 > 2 (1):
- Soltu.DM.07G019420

12 > 3 > 5 > 2 > 4 > 1 > 3 (1):
- Soltu.DM.03G025170

Cell division > meiotic recombination > meiotic crossover > class-II/MUS81-dependent crossover pathway > Fanconi Anaemia (FA) pathway > FANCM-MHF DNA remodeling complex > DNA translocase component *(FANCM) (1):
Soltu.DM.11G012330

Identifier: 12.3.5.2.4.1
Parent bin: Cell division > meiotic recombination > meiotic crossover > class-II/MUS81-dependent crossover pathway > Fanconi Anaemia (FA) pathway
Child terms with annotated genes: 12 > 3 > 5 > 2 > 4 > 1 > 2 (1); 12 > 3 > 5 > 2 > 4 > 1 > 3 (1); Cell division > meiotic recombination > meiotic crossover > class-II/MUS81-dependent crossover pathway > Fanconi Anaemia (FA) pathway > FANCM-MHF DNA remodeling complex > DNA translocase component *(FANCM) (1)
